Chromatin organisation > post-translational histone modification > histone lysine methylation > class-I histone methyltransferase activities > PRC2 histone methylation complex > VRN/FIS/EMF core subcomplexes
Hordeum vulgare, MapMan bin assignment (PLAZA 5.0)

Identifier: 12.3.3.2.1.1
Parent bin: Chromatin organisation > post-translational histone modification > histone lysine methylation > class-I histone methyltransferase activities > PRC2 histone methylation complex
Child terms with annotated genes: Chromatin organisation > post-translational histone modification > histone lysine methylation > class-I histone methyltransferase activities > PRC2 histone methylation complex > VRN/FIS/EMF core subcomplexes > component MSI1 (1); Chromatin organisation > post-translational histone modification > histone lysine methylation > class-I histone methyltransferase activities > PRC2 histone methylation complex > VRN/FIS/EMF core subcomplexes > component FIE (1); Chromatin organisation > post-translational histone modification > histone lysine methylation > class-I histone methyltransferase activities > PRC2 histone methylation complex > VRN/FIS/EMF core subcomplexes > component EMF2/VRN2/FIS2 (3); Chromatin organisation > post-translational histone modification > histone lysine methylation > class-I histone methyltransferase activities > PRC2 histone methylation complex > VRN/FIS/EMF core subcomplexes > catalytic component CLF/SWN/MEA (3)

Chromatin organisation > post-translational histone modification > histone lysine methylation > class-I histone methyltransferase activities > PRC2 histone methylation complex > VRN/FIS/EMF core subcomplexes > component MSI1 (1):
Horvu_MOREX_5H01G549100

Chromatin organisation > post-translational histone modification > histone lysine methylation > class-I histone methyltransferase activities > PRC2 histone methylation complex > VRN/FIS/EMF core subcomplexes > component FIE (1):
Horvu_MOREX_7H01G416900

Chromatin organisation > post-translational histone modification > histone lysine methylation > class-I histone methyltransferase activities > PRC2 histone methylation complex > VRN/FIS/EMF core subcomplexes > component EMF2/VRN2/FIS2 (3):
- Horvu_MOREX_2H01G002700
- Horvu_MOREX_2H01G000100
- Horvu_MOREX_5H01G303400

Chromatin organisation > post-translational histone modification > histone lysine methylation > class-I histone methyltransferase activities > PRC2 histone methylation complex > VRN/FIS/EMF core subcomplexes > catalytic component CLF/SWN/MEA (3):
- Horvu_MOREX_4H01G290800
- Horvu_MOREX_7H01G141700
- Horvu_MOREX_7H01G142100
